L-lysine biosynthesis via DAP pathway in Nocardia stercoris

Class: Amino-acid biosynthesis. Proteins placed by automatic annotation (unreviewed entries).

Sub-pathway: (S)-tetrahydrodipicolinate from L-aspartate
Step 1 of 4: aspartate kinase (EC 2.7.2.4). Genes: EBN03_28850 (A0A3M2KVN5)
  L-aspartate + ATP = 4-phospho-L-aspartate + ADP [RHEA:23776]
Step 2 of 4: aspartate-semialdehyde dehydrogenase (EC 1.2.1.11). Genes: asd (EBN03_28855, A0A3M2L276)
  L-aspartate 4-semialdehyde + phosphate + NADP(+) = 4-phospho-L-aspartate + NADPH + H(+) [RHEA:24284]
Step 3 of 4: 4-hydroxy-tetrahydrodipicolinate synthase (EC 4.3.3.7). Genes: dapA (EBN03_32420, A0A3M2KR46), dapA (EBN03_17025, A0A3M2L2D8)
  L-aspartate 4-semialdehyde + pyruvate = (2S,4S)-4-hydroxy-2,3,4,5-tetrahydrodipicolinate + H2O + H(+) [RHEA:34171]
Step 4 of 4: 4-hydroxy-tetrahydrodipicolinate reductase (EC 1.17.1.8). Genes: dapB (EBN03_32325, A0A3M2KTE9)
  (S)-2,3,4,5-tetrahydrodipicolinate + NAD(+) + H2O = (2S,4S)-4-hydroxy-2,3,4,5-tetrahydrodipicolinate + NADH + H(+) [RHEA:35323]
  (S)-2,3,4,5-tetrahydrodipicolinate + NADP(+) + H2O = (2S,4S)-4-hydroxy-2,3,4,5-tetrahydrodipicolinate + NADPH + H(+) [RHEA:35331]

Sub-pathway: LL-2,6-diaminopimelate from (S)-tetrahydrodipicolinate (succinylase route)
Step 1 of 3: 2,3,4,5-tetrahydropyridine-2,6-dicarboxylate N-succinyltransferase (EC 2.3.1.117). Genes: dapD (EBN03_01310, A0A3M2LE44)
  (S)-2,3,4,5-tetrahydrodipicolinate + succinyl-CoA + H2O = (S)-2-succinylamino-6-oxoheptanedioate + CoA [RHEA:17325]

Sub-pathway: DL-2,6-diaminopimelate from LL-2,6-diaminopimelate
Step 1 of 1: diaminopimelate epimerase (EC 5.1.1.7). Genes: dapF (EBN03_29450, A0A3M2L233)
  (2S,6S)-2,6-diaminopimelate = meso-2,6-diaminopimelate [RHEA:15393]

Sub-pathway: L-lysine from DL-2,6-diaminopimelate
Step 1 of 1: diaminopimelate decarboxylase (EC 4.1.1.20). Genes: lysA (EBN03_15705, A0A3M2L1P4)
  meso-2,6-diaminopimelate + H(+) = L-lysine + CO2 [RHEA:15101]
